# Protein export - Methanothermobacter sp. THM-1
KEGG pathway mthm03060
Organism: Methanothermobacter sp. THM-1 (Prokaryotes > Archaea > Methanobacteriota > Methanothermobacter)
Genes are placed on KEGG's reference pathway by orthology. The organism may not use every step.
Class: Genetic Information Processing > Folding, sorting and degradation

## Genes
  secY (FZP57_02265): preprotein translocase subunit SecY [K03076]
  FZP57_05820: preprotein translocase subunit SecD [K03072]
  FZP57_05815: protein translocase subunit SecF [K03074]
  FZP57_08375: signal recognition particle protein [K03106; EC 3.6.5.4]
  ftsY (FZP57_00660): signal recognition particle-docking protein FtsY [K03110]
  FZP57_00965: protein translocase SEC61 complex subunit gamma [K07342]
  FZP57_02750: signal recognition particle protein Srp19 [K03105]
  FZP57_00200: AAA family ATPase [K01551; EC 7.3.2.7, 7.3.-.-]
  FZP57_08950: signal peptidase I [K13280; EC 3.4.21.89]
